Glutamate metabolism in Halomonas jeotgali Hwa
Subsystem of EMBL GEMs Halomonas jeotgali Hwa, a genome-scale metabolic model of Halomonas jeotgali Hwa. It holds 4 reactions and 4 genes.
The model file names no subsystems; reactions are grouped by the subsystem or pathway that their identifiers have in BiGG, VMH, KEGG or MetaCyc, so a group may be only a fragment of its pathway.

1. Glutamine synthetase, EC 6.3.1.2
   ATP + L-Glutamate + Ammonium -> ADP + L-Glutamine + H+ + Phosphate  (cytosol)
   Genes: WP_017429517.1

2. Glutamate dehydrogenase  NAD, EC 1.4.1.4
   L-Glutamate + H2O + NAD+ -> 2-Oxoglutarate + H+ + NADH + Ammonium  (cytosol)
   Genes: WP_017429896.1

3. Glutamate dehydrogenase (NADP), EC 1.4.1.4
   L-Glutamate + H2O + NADP+ <-> 2-Oxoglutarate + H+ + NADPH + Ammonium  (cytosol)
   Genes: WP_017430074.1

4. Glutaminase, EC 6.3.5.5
   L-Glutamine + H2O -> L-Glutamate + Ammonium  (periplasm)
   Genes: WP_017430452.1

Genes: WP_017429517.1, WP_017429896.1, WP_017430074.1, WP_017430452.1